A KEGG organism pathway
Organism: Candidatus Reidiella endopervernicosa (Prokaryotes > Bacteria > other Gammaproteobacteria > Reidiella)
Projected from a reference pathway through KEGG orthologs, so not all of it need apply to this organism.

## Reactions
  beta-Alanine => Pantothenate. ATP + (R)-Pantoate + beta-Alanine <=> AMP + Diphosphate + Pantothenate (R02473, EC 6.3.2.1). Catalysed by pantoate--beta-alanine ligase: HUE57_08010.
  L-Aspartate => beta-Alanine. L-Aspartate <=> beta-Alanine + CO2 (R00489, EC 4.1.1.11). Catalysed by aspartate 1-decarboxylase: HUE57_08015.

This pathway is beta-Alanine metabolism - Candidatus Reidiella endopervernicosa.
KEGG pathway rev00410
Class: Metabolism > Metabolism of other amino acids
